MapMan bin: Solute transport > primary active transport > P-type ATPase superfamily > P2 family > P2B-type calcium cation-transporting ATPase (ACA)
Species: Olea europaea
Database: MapMan bin assignment (PLAZA 5.0)
Identifier: 24.1.2.2.2
Parent bin: Solute transport > primary active transport > P-type ATPase superfamily > P2 family

Genes assigned to this bin (25):
- Oeu003027.1
- Oeu003052.2
- Oeu005622.1
- Oeu006914.1
- Oeu011510.2
- Oeu012388.2
- Oeu013303.1
- Oeu013314.1
- Oeu014242.2
- Oeu017930.1
- Oeu017931.1
- Oeu020584.2
- Oeu022097.1
- Oeu025773.1
- Oeu027357.2
- Oeu029604.1
- Oeu035449.1
- Oeu041429.1
- Oeu044661.1
- Oeu047051.1
- Oeu047052.3
- Oeu049461.1
- Oeu053607.1
- Oeu058955.2
- Oeu063365.1
